Organism: Solanum tuberosum
Source: MapMan bin assignment (PLAZA 5.0)

Genes assigned to this bin (1):
- LOC102606353 (3-hydroxyisobutyryl-CoA hydrolase 1-like)

MapMan bin: Amino acid metabolism > degradation > branched-chain amino acid > 3-hydroxyisobutyryl-CoA hydrolase (CHY)
Identifier: 4.2.7.4
Parent bin: Amino acid metabolism > degradation > branched-chain amino acid
